Glycine biosynthesis in Candidatus Electronema aureum

Class: Amino-acid biosynthesis. Proteins placed by automatic annotation (unreviewed entries).

Sub-pathway: glycine from L-serine
Step 1 of 1: glycine hydroxymethyltransferase (EC 2.1.2.1). Genes: glyA (CDV28_12230, A0A521G0P7)
  (6R)-5,10-methylene-5,6,7,8-tetrahydrofolate + glycine + H2O = (6S)-5,6,7,8-tetrahydrofolate + L-serine [RHEA:15481]
